# glysoja_019164 targets (part 2 of 2)

Organism: Glycine soja
Source: PlantRegMap
Method: promoter scan with the factor's binding motif, no further support

Genes with the motif in their promoter, continued:
glysoja_031258, glysoja_024811, glysoja_039769, glysoja_049378, glysoja_005491, glysoja_032040, glysoja_027408, glysoja_047668, glysoja_036549, glysoja_036436, glysoja_043179, glysoja_038469, glysoja_004718, glysoja_049744, glysoja_036759, glysoja_014801, glysoja_005218, glysoja_039562, glysoja_026658, glysoja_003240, glysoja_022742, glysoja_018426, glysoja_014282, glysoja_010865, glysoja_049456,
glysoja_033395, glysoja_027938, glysoja_033729, glysoja_016681, glysoja_037098, glysoja_018643, glysoja_003062, glysoja_000298, glysoja_037200, glysoja_001105, glysoja_027184, glysoja_029395, glysoja_033388, glysoja_043794, glysoja_000190, glysoja_032501, glysoja_016241, glysoja_028032, glysoja_023239, glysoja_006680, glysoja_000233, glysoja_035354, glysoja_021863, glysoja_025067, glysoja_040016,
glysoja_045828, glysoja_001293, glysoja_004570, glysoja_041318, glysoja_024754, glysoja_006474, glysoja_031329, glysoja_031117, glysoja_023140, glysoja_044394, glysoja_044118, glysoja_047846, glysoja_040054, glysoja_012576, glysoja_023453, glysoja_019569, glysoja_012789, glysoja_027518, glysoja_009219, glysoja_037143, glysoja_006990, glysoja_003273, glysoja_043749, glysoja_018903, glysoja_004463,
glysoja_045889, glysoja_000603, glysoja_011703, glysoja_014129, glysoja_002827, glysoja_016680, glysoja_008680, glysoja_007135, glysoja_035384, glysoja_027107, glysoja_024984, glysoja_008178, glysoja_045426, glysoja_028657, glysoja_048783, glysoja_019115, glysoja_043257, glysoja_016771, glysoja_006160, glysoja_046829, glysoja_003472, glysoja_014121, glysoja_044070, glysoja_017380, glysoja_042461,
glysoja_023932, glysoja_024063, glysoja_045144, glysoja_019102, glysoja_039804, glysoja_039120, glysoja_020868, glysoja_000027, glysoja_008175, glysoja_011594, glysoja_023811, glysoja_023126, glysoja_023732, glysoja_009234, glysoja_004603, glysoja_001042, glysoja_014878, glysoja_038730, glysoja_036915, glysoja_010066, glysoja_040501, glysoja_021628, glysoja_042289, glysoja_037845, glysoja_031811,
glysoja_039601, glysoja_025961, glysoja_004811, glysoja_017747, glysoja_019858, glysoja_010864, glysoja_047020, glysoja_027029, glysoja_040422, glysoja_026725, glysoja_028670, glysoja_028299, glysoja_022567, glysoja_009701, glysoja_042551, glysoja_006018, glysoja_039990, glysoja_005902, glysoja_040398, glysoja_008335, glysoja_008798, glysoja_007178, glysoja_046028, glysoja_038347, glysoja_013425,
glysoja_021229, glysoja_004904, glysoja_004348, glysoja_031267, glysoja_015156, glysoja_049659, glysoja_029940, glysoja_006080, glysoja_022099, glysoja_032135, glysoja_008620, glysoja_008938, glysoja_017077, glysoja_003661, glysoja_003632, glysoja_005236, glysoja_040856, glysoja_028338, glysoja_019548, glysoja_002304, glysoja_010163, glysoja_011319, glysoja_000705, glysoja_022241, glysoja_039074,
glysoja_010869, glysoja_009158, glysoja_048781, glysoja_038242, glysoja_002615, glysoja_050341, glysoja_030257, glysoja_032808, glysoja_025417, glysoja_018916, glysoja_048164, glysoja_039217, glysoja_013623, glysoja_043194, glysoja_039583, glysoja_029652, glysoja_009154, glysoja_042610, glysoja_026857, glysoja_014526, glysoja_007972, glysoja_008761, glysoja_042973, glysoja_019551, glysoja_036499,
glysoja_012832, glysoja_020183, glysoja_041685, glysoja_016646, glysoja_013762, glysoja_050000, glysoja_003171, glysoja_038377, glysoja_020565, glysoja_020892, glysoja_006529, glysoja_036548, glysoja_000722, glysoja_019668, glysoja_019124, glysoja_026136, glysoja_042498, glysoja_032417, glysoja_032156, glysoja_008309, glysoja_038326, glysoja_030310, glysoja_018850, glysoja_013277, glysoja_040302,
glysoja_023274, glysoja_021032, glysoja_031395, glysoja_005788, glysoja_035035, glysoja_026989, glysoja_031562, glysoja_022882, glysoja_006042, glysoja_039419, glysoja_031680, glysoja_037524, glysoja_030751, glysoja_003955, glysoja_041586, glysoja_034267, glysoja_016009, glysoja_001353, glysoja_026544, glysoja_029863, glysoja_028379, glysoja_006496, glysoja_019652, glysoja_023542, glysoja_019734,
glysoja_034153, glysoja_015837, glysoja_008848, glysoja_016273, glysoja_015557, glysoja_050240, glysoja_012436, glysoja_040255, glysoja_007777, glysoja_045655, glysoja_049468, glysoja_015767, glysoja_026587, glysoja_030944, glysoja_028463, glysoja_023656, glysoja_010452, glysoja_026703, glysoja_043837, glysoja_029401, glysoja_019572, glysoja_012304, glysoja_035435, glysoja_042242, glysoja_022289,
glysoja_019175, glysoja_040710, glysoja_000786, glysoja_019148, glysoja_029651, glysoja_035981, glysoja_027582, glysoja_033231, glysoja_045211, glysoja_011289, glysoja_009296, glysoja_023108, glysoja_010560, glysoja_006638, glysoja_012066, glysoja_006098, glysoja_011860, glysoja_049257, glysoja_011503, glysoja_030903, glysoja_026721, glysoja_004235, glysoja_003333, glysoja_028988, glysoja_028919,
glysoja_030762, glysoja_028354, glysoja_040319, glysoja_047119, glysoja_006019, glysoja_026044, glysoja_009585, glysoja_028055, glysoja_010111, glysoja_034243, glysoja_050196, glysoja_005761, glysoja_027282, glysoja_026514, glysoja_020536, glysoja_043120, glysoja_022031, glysoja_047009, glysoja_026222, glysoja_013579, glysoja_035362, glysoja_006917, glysoja_026358, glysoja_017060, glysoja_027659,
glysoja_015573, glysoja_042383, glysoja_030651, glysoja_024564, glysoja_045297, glysoja_018821, glysoja_034578, glysoja_029173, glysoja_040697, glysoja_046211, glysoja_015961, glysoja_030107, glysoja_000385, glysoja_023454, glysoja_014676, glysoja_026336, glysoja_026851, glysoja_005995, glysoja_022853, glysoja_017486, glysoja_011671, glysoja_037790, glysoja_012718, glysoja_033755, glysoja_037904,
glysoja_048157, glysoja_021879, glysoja_030080, glysoja_009138, glysoja_001853, glysoja_034190, glysoja_039481, glysoja_000680, glysoja_050134, glysoja_029512, glysoja_015948, glysoja_029946, glysoja_005207, glysoja_019629, glysoja_030654, glysoja_040362, glysoja_019699, glysoja_003028, glysoja_043299, glysoja_020515, glysoja_013460, glysoja_002800, glysoja_016400, glysoja_008778, glysoja_035276,
glysoja_024273, glysoja_037719, glysoja_044793, glysoja_049797, glysoja_022771, glysoja_000521, glysoja_026724, glysoja_034318, glysoja_016674, glysoja_004963, glysoja_026843, glysoja_012631, glysoja_011898, glysoja_030894, glysoja_037286, glysoja_020048, glysoja_017316, glysoja_039668, glysoja_027851, glysoja_009325, glysoja_008129, glysoja_040052, glysoja_015443, glysoja_027286, glysoja_044205,
glysoja_030703, glysoja_049432, glysoja_029731, glysoja_018030, glysoja_010589, glysoja_022090, glysoja_013301, glysoja_029467, glysoja_024589, glysoja_030631, glysoja_002440, glysoja_014161, glysoja_044374, glysoja_043245, glysoja_020349, glysoja_029319, glysoja_038859, glysoja_027010, glysoja_028031, glysoja_015774, glysoja_028157, glysoja_001251, glysoja_001593, glysoja_041949, glysoja_011057,
glysoja_021622, glysoja_006032, glysoja_008533, glysoja_045598, glysoja_041413, glysoja_010884, glysoja_043211, glysoja_041784, glysoja_037172, glysoja_032710, glysoja_027350, glysoja_010651, glysoja_043617, glysoja_002848, glysoja_014836, glysoja_022063, glysoja_002001, glysoja_022757, glysoja_028797, glysoja_025601, glysoja_000972, glysoja_046793, glysoja_011800, glysoja_014342, glysoja_046300,
glysoja_019555, glysoja_048758, glysoja_007483, glysoja_006849, glysoja_005446, glysoja_036610, glysoja_048484, glysoja_047536, glysoja_027231, glysoja_031224, glysoja_046879, glysoja_016196, glysoja_032830, glysoja_039323, glysoja_031018, glysoja_048364, glysoja_026738, glysoja_020486, glysoja_038044, glysoja_010156, glysoja_005160, glysoja_007493, glysoja_007418, glysoja_031074, glysoja_032239,
glysoja_039128, glysoja_046740, glysoja_007277, glysoja_032065, glysoja_035126, glysoja_033437, glysoja_006086, glysoja_032912, glysoja_002593, glysoja_011165, glysoja_036826, glysoja_025602, glysoja_019317, glysoja_013049, glysoja_008473, glysoja_042965, glysoja_011913, glysoja_040077, glysoja_039720, glysoja_044268, glysoja_003672, glysoja_015177, glysoja_045516, glysoja_036186, glysoja_001273,
glysoja_010219, glysoja_008579, glysoja_003075, glysoja_008852, glysoja_043011, glysoja_023417, glysoja_019501, glysoja_003837, glysoja_046934, glysoja_025091, glysoja_011570, glysoja_047032, glysoja_004257, glysoja_039616, glysoja_035926, glysoja_037131, glysoja_030582, glysoja_017573, glysoja_042467, glysoja_002996, glysoja_003740, glysoja_043522, glysoja_010501, glysoja_008227, glysoja_018349,
glysoja_005474, glysoja_040055, glysoja_041503, glysoja_017515, glysoja_020817, glysoja_044075, glysoja_042741, glysoja_018103, glysoja_007887, glysoja_002896, glysoja_002175, glysoja_025344, glysoja_005795, glysoja_031240, glysoja_008995, glysoja_020422, glysoja_027426, glysoja_007379, glysoja_038512, glysoja_004057, glysoja_033593, glysoja_017216, glysoja_002063, glysoja_047700, glysoja_026591,
glysoja_048882, glysoja_025649, glysoja_019147, glysoja_034505, glysoja_049603, glysoja_035277, glysoja_035667, glysoja_016501, glysoja_012766, glysoja_032743, glysoja_012626, glysoja_025625, glysoja_030221, glysoja_030195, glysoja_004566, glysoja_021681, glysoja_041807, glysoja_033655, glysoja_020493, glysoja_004864, glysoja_017718, glysoja_029038, glysoja_050278, glysoja_030470, glysoja_033402,
glysoja_017563, glysoja_003381, glysoja_049310, glysoja_001275, glysoja_029708, glysoja_021226, glysoja_020597, glysoja_022599, glysoja_024708, glysoja_009281, glysoja_033889, glysoja_040706, glysoja_016148, glysoja_036502, glysoja_001012, glysoja_014470, glysoja_041239, glysoja_039365, glysoja_022227, glysoja_025032, glysoja_000868, glysoja_002738, glysoja_024500, glysoja_006236, glysoja_045764,
glysoja_013008, glysoja_040945, glysoja_009038, glysoja_043854, glysoja_038793, glysoja_042883, glysoja_009672, glysoja_030861, glysoja_032397, glysoja_036268, glysoja_042757, glysoja_044906, glysoja_004752, glysoja_000915, glysoja_002473, glysoja_013655, glysoja_048106, glysoja_047092, glysoja_042418, glysoja_040904, glysoja_015323, glysoja_038699, glysoja_010913, glysoja_022001, glysoja_013473,
glysoja_020471, glysoja_021546, glysoja_034389, glysoja_000646, glysoja_031672, glysoja_031761, glysoja_001873, glysoja_018434, glysoja_040200, glysoja_046682, glysoja_015290, glysoja_015335, glysoja_041440, glysoja_035428, glysoja_000776, glysoja_011960, glysoja_008805, glysoja_034786, glysoja_029797, glysoja_001545, glysoja_009178, glysoja_019437, glysoja_036487, glysoja_020101, glysoja_041337,
glysoja_033715, glysoja_028196, glysoja_023078, glysoja_014140, glysoja_047257, glysoja_003114, glysoja_041035, glysoja_044532, glysoja_023967, glysoja_013581, glysoja_012860, glysoja_035893, glysoja_044250, glysoja_029501, glysoja_048909, glysoja_014813, glysoja_046877, glysoja_009458, glysoja_020086, glysoja_025271, glysoja_021103, glysoja_003470, glysoja_021348, glysoja_026945, glysoja_020789,
glysoja_046153, glysoja_029842, glysoja_037691, glysoja_018001, glysoja_020975, glysoja_047375, glysoja_028152, glysoja_024729, glysoja_008928, glysoja_005571, glysoja_043372, glysoja_031748, glysoja_016231, glysoja_017836, glysoja_035592, glysoja_015126, glysoja_008605, glysoja_044971, glysoja_033757, glysoja_003652, glysoja_032369, glysoja_015589, glysoja_046495, glysoja_016865, glysoja_034500,
glysoja_005935, glysoja_014387, glysoja_050327, glysoja_044292, glysoja_022189, glysoja_004254, glysoja_032119, glysoja_011317, glysoja_037745, glysoja_000983, glysoja_023928, glysoja_041968, glysoja_026239, glysoja_039818, glysoja_003178, glysoja_030543, glysoja_020756, glysoja_021303, glysoja_035775, glysoja_001553, glysoja_036869, glysoja_021406, glysoja_027068, glysoja_039773, glysoja_041602,
glysoja_050268, glysoja_007815, glysoja_045218, glysoja_028650, glysoja_015186, glysoja_013360, glysoja_037484, glysoja_016636, glysoja_003696, glysoja_045599, glysoja_026176, glysoja_044384, glysoja_026984, glysoja_050131, glysoja_037368, glysoja_018663, glysoja_026807, glysoja_011205, glysoja_037656, glysoja_001622, glysoja_029031, glysoja_016748, glysoja_002137, glysoja_014191, glysoja_004381,
glysoja_032379, glysoja_021286, glysoja_011127, glysoja_000184, glysoja_005933, glysoja_014918, glysoja_046993, glysoja_038375, glysoja_040935, glysoja_037427, glysoja_048012, glysoja_025485, glysoja_013380, glysoja_035868, glysoja_031041, glysoja_033611, glysoja_035125, glysoja_012040, glysoja_040181, glysoja_021232, glysoja_048308, glysoja_036419, glysoja_035322, glysoja_043990, glysoja_013956,
glysoja_017839, glysoja_022788, glysoja_049088, glysoja_045202, glysoja_014989, glysoja_030250, glysoja_023068, glysoja_001063, glysoja_035807, glysoja_045383, glysoja_016036, glysoja_049256, glysoja_014948, glysoja_007979, glysoja_041399, glysoja_000836, glysoja_032229, glysoja_014499, glysoja_043904, glysoja_027908, glysoja_018852, glysoja_049170, glysoja_008012, glysoja_023629, glysoja_039028,
glysoja_018273, glysoja_036399, glysoja_032580, glysoja_011599, glysoja_021087, glysoja_036428, glysoja_013057, glysoja_046810, glysoja_045285, glysoja_043511, glysoja_049793, glysoja_026806, glysoja_025471, glysoja_003540, glysoja_020926, glysoja_029879, glysoja_009960, glysoja_007912, glysoja_030223, glysoja_036373, glysoja_029889, glysoja_039183, glysoja_045312, glysoja_012851, glysoja_043051,
glysoja_036882, glysoja_043858, glysoja_009675, glysoja_037669, glysoja_017477, glysoja_047399, glysoja_000228, glysoja_035487, glysoja_033081, glysoja_011488, glysoja_030049, glysoja_023627, glysoja_029738, glysoja_037556, glysoja_035102, glysoja_007882, glysoja_030686, glysoja_004480, glysoja_015369, glysoja_013603, glysoja_017543, glysoja_035821, glysoja_023571, glysoja_039430, glysoja_042007,
glysoja_004390, glysoja_047787, glysoja_033152, glysoja_048826, glysoja_019451, glysoja_033967, glysoja_049641, glysoja_032288, glysoja_034069, glysoja_010932, glysoja_034983, glysoja_030811, glysoja_040837, glysoja_048889, glysoja_015668, glysoja_012750, glysoja_014211, glysoja_019692, glysoja_038980, glysoja_025079, glysoja_017695, glysoja_028134, glysoja_011502, glysoja_045465, glysoja_035272,
glysoja_019032, glysoja_038432, glysoja_005738, glysoja_047759, glysoja_013087, glysoja_014058, glysoja_022402, glysoja_024394, glysoja_000848, glysoja_026561, glysoja_029055, glysoja_007864, glysoja_013182, glysoja_031756, glysoja_012799, glysoja_023672, glysoja_037933, glysoja_028256, glysoja_006154, glysoja_014839, glysoja_027405, glysoja_036575, glysoja_032683, glysoja_018249, glysoja_010712,
glysoja_022474, glysoja_015991, glysoja_010719, glysoja_025013, glysoja_004950, glysoja_009079, glysoja_032834, glysoja_032823, glysoja_038011, glysoja_006085, glysoja_035650, glysoja_019910, glysoja_006563, glysoja_035025, glysoja_012389, glysoja_030931, glysoja_031140, glysoja_029321, glysoja_040066, glysoja_017730, glysoja_044059, glysoja_037344, glysoja_010253, glysoja_031587, glysoja_004903,
glysoja_002430, glysoja_027051, glysoja_033362, glysoja_028739, glysoja_007415, glysoja_018746, glysoja_018004, glysoja_001797, glysoja_027424, glysoja_040111, glysoja_016468, glysoja_014880, glysoja_049113, glysoja_017518, glysoja_007597, glysoja_018790, glysoja_046747, glysoja_012732, glysoja_001313, glysoja_042756, glysoja_016740, glysoja_008460, glysoja_024181, glysoja_039470, glysoja_047479,
glysoja_009208, glysoja_033987, glysoja_044101, glysoja_045400, glysoja_038706, glysoja_036758, glysoja_017681, glysoja_042667, glysoja_040109, glysoja_045157, glysoja_017495, glysoja_029836, glysoja_004198, glysoja_044353, glysoja_004227, glysoja_031606, glysoja_009082, glysoja_018136, glysoja_028939, glysoja_033519, glysoja_044247, glysoja_038611, glysoja_034556, glysoja_048938, glysoja_021895,
glysoja_004506, glysoja_044279, glysoja_001179, glysoja_027496, glysoja_017378, glysoja_040143, glysoja_019159, glysoja_026254, glysoja_010178, glysoja_002045, glysoja_033268, glysoja_005437, glysoja_048034, glysoja_006759, glysoja_025134, glysoja_029585, glysoja_027976, glysoja_037711, glysoja_034721, glysoja_033083, glysoja_044584, glysoja_046651, glysoja_029409, glysoja_005524, glysoja_047274,
glysoja_005774, glysoja_049718, glysoja_014733, glysoja_035402, glysoja_033384, glysoja_035321, glysoja_031995, glysoja_004987, glysoja_012855, glysoja_035791, glysoja_046406, glysoja_017888, glysoja_035396, glysoja_015743, glysoja_043819, glysoja_045250, glysoja_006615, glysoja_010379, glysoja_046505, glysoja_027515, glysoja_037488, glysoja_013379, glysoja_015339, glysoja_016118, glysoja_037893,
glysoja_038552, glysoja_034727, glysoja_012564, glysoja_038588, glysoja_013474, glysoja_009546, glysoja_005510, glysoja_047120, glysoja_013251, glysoja_024384, glysoja_036185, glysoja_046208, glysoja_007511, glysoja_040072, glysoja_050393, glysoja_001409, glysoja_028448, glysoja_034809, glysoja_023111, glysoja_035141, glysoja_015750, glysoja_008034, glysoja_034744, glysoja_009152, glysoja_000299,
glysoja_001158, glysoja_003756, glysoja_009161, glysoja_009047, glysoja_019051, glysoja_038998, glysoja_045299, glysoja_006341, glysoja_045673, glysoja_020338, glysoja_024450, glysoja_006415, glysoja_045087, glysoja_019824, glysoja_043259, glysoja_013592, glysoja_049684, glysoja_047963, glysoja_026687, glysoja_026812, glysoja_045575, glysoja_022557, glysoja_043273, glysoja_028158, glysoja_039567,
glysoja_011239
